Minicystis-rosea (paromita98/RECONSTRUCTION-OF-GENOME-SCALE-METABOLIC-MODEL): brassinolide biosynthesis I
Organism: Minicystis rosea
26 reactions.

1. 3beta-Hydroxyandrost-5-en-17-one:NAD+ 3-oxidoreductase/delta5-delta-4 isomerase (rxn01337_c0), EC 1.1.1.145
   NAD + DHA <=> H+ + NADH + Androstenedione  (cytosol)

2. 3beta-Hydroxyandrost-5-en-17-one:NADP+ 3-oxidoreductase (rxn01339_c0), EC 1.1.1.145
   NADP + DHA <=> H+ + NADPH + Androstenedione  (cytosol)

3. Pregnenolone:NAD+ 3-oxidoreductase (rxn01586_c0), EC 1.1.1.145
   NAD + Pregnenolone <=> H+ + NADH + Progesterone  (cytosol)

4. 5alpha-pregnane-3,20-dione:NADP+ 5-oxidoreductase (rxn01583_c0), EC 1.3.1.22, 1.3.1.4, 1.3.1.30
   H+ + NADPH + Progesterone => NADP + 5alpha-Pregnane-3,20-dione  (cytosol)

5. Pregnenolone:NADP+ 3-oxidoreductase (rxn01587_c0), EC 1.1.1.145
   NADP + Pregnenolone <=> H+ + NADPH + Progesterone  (cytosol)

6. Testosterone delta5-delat4-isomerase (rxn01809_c0), EC 1.1.1.145
   H+ + NADH + Testosterone <=> NAD + Androstenediol  (cytosol)

7. Testosterone delta5-delat4-isomerase (rxn01810_c0), EC 1.1.1.145
   H+ + NADPH + Testosterone <=> NADP + Androstenediol  (cytosol)

8. 5alpha-cholestan-3-one:NADP+ delta4-oxidoreductase (rxn01901_c0), EC 1.3.1.22, 1.3.1.4, 1.3.1.30
   H+ + NADPH + Cholestenone => NADP + 5alpha-Cholestan-3-one  (cytosol)

9. 3-Oxo-delta5-steroid delta5-delat4-isomerase (rxn01914_c0), EC 5.3.3.1
   3-Oxo-delta5-steroid <=> 3-Oxo-delta4-steroid  (cytosol)

10. Cortisol delta5-delat4-isomerase (rxn02038_c0), EC 1.1.1.145
   H+ + NADH + Cortisol <=> NAD + 11beta,17alpha,21-Trihydroxypregnenolone  (cytosol)

11. Cortisol delta5-delat4-isomerase (rxn02040_c0), EC 1.1.1.145
   H+ + NADPH + Cortisol <=> NADP + 11beta,17alpha,21-Trihydroxypregnenolone  (cytosol)

12. 4,5alpha-dihydrocortisone:NADP+ delta4-oxidoreductase (rxn02069_c0), EC 1.3.1.22, 1.3.1.4, 1.3.1.30
   H+ + NADPH + Cortisone => NADP + 4,5alpha-Dihydrocortisone  (cytosol)

13. 17alpha-Hydroxypregnenolone:NAD+ 3-oxidoreductase (rxn02385_c0), EC 1.1.1.145
   NAD + 17alpha-Hydroxypregnenolone <=> H+ + NADH + 17alpha-Hydroxyprogesterone  (cytosol)

14. 17alpha-Hydroxypregnenolone:NADP+ 3-oxidoreductase (rxn02386_c0), EC 1.1.1.145
   NADP + 17alpha-Hydroxypregnenolone <=> H+ + NADPH + 17alpha-Hydroxyprogesterone  (cytosol)

15. 21-Hydroxypregnenolone:NAD+ 3-oxidoreductase (rxn02905_c0), EC 1.1.1.145
   NAD + 21-Hydroxypregnenolone <=> H+ + NADH + DOC  (cytosol)

16. 21-Hydroxypregnenolone:NADP+ 3-oxidoreductase (rxn02906_c0), EC 1.1.1.145
   NADP + 21-Hydroxypregnenolone <=> H+ + NADPH + DOC  (cytosol)

17. 5alpha-Dihydrodeoxycorticosterone:NADP+ 5-oxidoreductase (rxn14322_c0), EC 1.3.1.22, 1.3.1.4, 1.3.1.30
   H+ + NADPH + DOC => NADP + Allopregnane-21-ol-3,20-dione  (cytosol)

18. 16alpha-Hydroxyandrost-4-ene-3,17-dione delta5-delat4-isomerase (rxn03198_c0), EC 1.1.1.145
   H+ + NADH + 4-Androsten-16alpha-ol-3,17-dione <=> NAD + 16alpha-Hydroxydehydroepiandrosterone  (cytosol)

19. 16alpha-Hydroxyandrost-4-ene-3,17-dione delta5-delat4-isomerase (rxn03199_c0), EC 1.1.1.145
   H+ + NADPH + 4-Androsten-16alpha-ol-3,17-dione <=> NADP + 16alpha-Hydroxydehydroepiandrosterone  (cytosol)

20. 11-Deoxycortisol delta5-delat4-isomerase (rxn03317_c0), EC 1.1.1.145
   H+ + NADH + Cortodoxone <=> NAD + 17alpha,21-Dihydroxypregnenolone  (cytosol)

21. 11-Deoxycortisol delta5-delat4-isomerase (rxn03319_c0), EC 1.1.1.145
   H+ + NADPH + Cortodoxone <=> NADP + 17alpha,21-Dihydroxypregnenolone  (cytosol)

22. Delta5-3-ketosteroid isomerase (rxn07271_c0), EC 5.3.3.1
   Campesterol <=> Campest-4-en-3beta-ol  (cytosol)

23. 3beta-hydroxycholanate 3-dehydrogenase (NAD+) forming isoLCA (rxn41954_c0), EC 1.1.1.391
   NAD + Isolithocholate <=> H+ + NADH + 3-Oxo-5beta-cholanate  (cytosol)

24. 3beta-hydroxycholanate 3-dehydrogenase (NADP+) forming isoLCA (rxn42689_c0), EC 1.1.1.393
   NADP + Isolithocholate <=> H+ + NADPH + 3-Oxo-5beta-cholanate  (cytosol)

25. 3beta-hydroxycholanate 3-dehydrogenase (NAD+) forming isoDCA (rxn42927_c0), EC 1.1.1.391
   NAD + 3beta,12alpha-dihydroxy-5beta-cholan-24-oate <=> H+ + NADH + (5beta,12alpha)-12-hydroxy-3-oxocholan-24-oate  (cytosol)

26. 3beta-hydroxycholanate 3-dehydrogenase (NADP+) forming isoDCA (rxn48035_c0), EC 1.1.1.393
   NADP + 3beta,12alpha-dihydroxy-5beta-cholan-24-oate <=> H+ + NADPH + (5beta,12alpha)-12-hydroxy-3-oxocholan-24-oate  (cytosol)